MapMan bin: Phytohormone action > brassinosteroid > perception and signal transduction > receptor complex > signalling protein kinase (BSK)
Species: Panicum hallii
Database: MapMan bin assignment (PLAZA 5.0)
Identifier: 11.3.2.1.4
Parent bin: Phytohormone action > brassinosteroid > perception and signal transduction > receptor complex

Genes assigned to this bin (5):
- Pahal.7G343400
- Pahal.9G027000
- Pahal.9G377000
- Pahal.9G399200
- Pahal.9G616500
